Nitrogen metabolism in Taenia asiatica

Class: Energy metabolism. Proteins placed by automatic annotation (unreviewed entries).

Member: glutamate synthase (NADH) (EC 1.4.1.14). Genes: TASK_LOCUS4508 (A0A158R7W3)
  2 L-glutamate + NAD(+) = L-glutamine + 2-oxoglutarate + NADH + H(+) [RHEA:13753]
